One subsystem of EMBL GEMs Corynebacterium vitaeruminis DSM 20294, a genome-scale metabolic model of Corynebacterium vitaeruminis DSM 20294: 66 reactions and 10 genes.
The model file names no subsystems; reactions are grouped by the subsystem or pathway that their identifiers have in BiGG, VMH, KEGG or MetaCyc, so a group may be only a fragment of its pathway.

1. 2-acyl-glycerophospho-ethanolamine acyltransferase (n-C12:0)
   2-Acyl-sn-glycero-3-phosphoethanolamine (n-C12:0) + ATP + Dodecanoate (n-C12:0) => AMP + Phosphatidylethanolamine (didodecanoyl, n-C12:0) + Diphosphate  (cytosol)

2. 2-acyl-glycerophospho-ethanolamine acyltransferase (n-C14:0)
   2-Acyl-sn-glycero-3-phosphoethanolamine (n-C14:0) + ATP + Tetradecanoate (n-C14:0) => AMP + Phosphatidylethanolamine (ditetradecanoyl, n-C14:0) + Diphosphate  (cytosol)

3. 2-acyl-glycerophospho-ethanolamine acyltransferase (n-C14:1)
   2-Acyl-sn-glycero-3-phosphoethanolamine (n-C14:1) + ATP + Tetradecenoate (n-C14:1) => AMP + Phosphatidylethanolamine (ditetradec-7-enoyl, n-C14:1) + Diphosphate  (cytosol)

4. 2-acyl-glycerophospho-ethanolamine acyltransferase (n-C16:1)
   2-Acyl-sn-glycero-3-phosphoethanolamine (n-C16:1) + ATP + Hexadecenoate (n-C16:1) => AMP + Phosphatidylethanolamine (dihexadec-9enoyl, n-C16:1) + Diphosphate  (cytosol)

5. 2-acyl-glycerophospho-ethanolamine acyltransferase (n-C18:0), EC 2.3.1.40
   2-Acyl-sn-glycero-3-phosphoethanolamine (n-C18:0) + ATP + Octadecanoate (n-C18:0) => AMP + Phosphatidylethanolamine (dioctadecanoyl, n-C18:0) + Diphosphate  (cytosol)

6. 2-acyl-glycerophospho-ethanolamine acyltransferase (n-C18:1)
   2-Acyl-sn-glycero-3-phosphoethanolamine (n-C18:1) + ATP + Octadecenoate (n-C18:1) => AMP + Phosphatidylethanolamine (dioctadec-11-enoyl, n-C18:1) + Diphosphate  (cytosol)

7. Aldose reductase (acetol)
   Acetol + H+ + NADH => (R)-Propane-1,2-diol + NAD+  (cytosol)

8. Diacylglycerol kinase (n-C12:0)
   1,2-Diacyl-sn-glycerol (didodecanoyl, n-C12:0) + ATP => ADP + H+ + 1,2-didodecanoyl-sn-glycerol 3-phosphate  (cytosol)
   Genes: WP_025253536.1

9. CDP-diacylglycerol synthetase (n-C12:0), EC 2.7.7.41
   CTP + H+ + 1,2-didodecanoyl-sn-glycerol 3-phosphate => CDP-1,2-didodecanoylglycerol + Diphosphate  (cytosol)
   Genes: WP_034648318.1

10. Phosphatidylglycerol synthase (n-C12:0), EC 2.7.8.5
   CDP-1,2-didodecanoylglycerol + Glycerol 3-phosphate => CMP + H+ + Phosphatidylglycerophosphate (didodecanoyl, n-C12:0)  (cytosol)

11. Phosphatidylglycerol phosphate phosphatase (n-C14:0), EC 3.1.3.27
   H2O + Phosphatidylglycerophosphate (didodecanoyl, n-C12:0) => Phosphatidylglycerol (didodecanoyl, n-C12:0) + Phosphate  (cytosol)

12. Diacylglycerol kinase (n-C14:1)
   1,2-Diacyl-sn-glycerol (ditetradec-7-enoyl, n-C14:1) + ATP => ADP + H+ + 1,2-ditetradec-7-enoyl-sn-glycerol 3-phosphate  (cytosol)
   Genes: WP_025253536.1

13. CDP-diacylglycerol synthetase (n-C14:1), EC 2.7.7.41
   CTP + H+ + 1,2-ditetradec-7-enoyl-sn-glycerol 3-phosphate => CDP-1,2-ditetradec-7-enoylglycerol + Diphosphate  (cytosol)

14. Phosphatidylglycerol synthase (n-C14:1)
   CDP-1,2-ditetradec-7-enoylglycerol + Glycerol 3-phosphate => CMP + H+ + Phosphatidylglycerophosphate (ditetradec-7-enoyl, n-C14:1)  (cytosol)

15. Phosphatidylglycerol phosphate phosphatase (n-C14:1)
   H2O + Phosphatidylglycerophosphate (ditetradec-7-enoyl, n-C14:1) => Phosphatidylglycerol (ditetradec-7-enoyl, n-C14:1) + Phosphate  (cytosol)

16. Diacylglycerol kinase (n-C16:0), EC 2.7.1.107
   1,2-Diacyl-sn-glycerol (dihexadecanoyl, n-C16:0) + ATP => ADP + H+ + 1,2-dihexadecanoyl-sn-glycerol 3-phosphate  (cytosol)
   Genes: WP_025253536.1

17. CDP-diacylglycerol synthetase (n-C16:0), EC 2.7.7.41
   CTP + H+ + 1,2-dihexadecanoyl-sn-glycerol 3-phosphate => CDP-1,2-dihexadecanoylglycerol + Diphosphate  (cytosol)
   Genes: WP_025253082.1 or WP_034648318.1

18. CDPPT160
   CDP-1,2-dihexadecanoylglycerol + Myo-Inositol => CMP + H+ + Phosphatidyl 1D myo inositol  (cytosol)
   Genes: WP_025252963.1

19. Phosphatidylglycerol synthase (n-C16:0), EC 2.7.8.5
   CDP-1,2-dihexadecanoylglycerol + Glycerol 3-phosphate => CMP + H+ + Phosphatidylglycerophosphate (dihexadecanoyl, n-C16:0)  (cytosol)
   Genes: WP_025253030.1

20. Phosphatidylglycerol phosphate phosphatase (n-C16:0), EC 3.1.3.27
   H2O + Phosphatidylglycerophosphate (dihexadecanoyl, n-C16:0) => Phosphatidylglycerol (dihexadecanoyl, n-C16:0) + Phosphate  (cytosol)

21. Phosphatidylserine syntase (n-C16:0), EC 2.7.8.8
   CDP-1,2-dihexadecanoylglycerol + L-Serine => CMP + H+ + Phosphatidylserine (dihexadecanoyl, n-C16:0)  (cytosol)

22. Phosphatidylserine decarboxylase (n-C16:0), EC 4.1.1.65
   H+ + Phosphatidylserine (dihexadecanoyl, n-C16:0) => CO2 + Phosphatidylethanolamine (dihexadecanoyl, n-C16:0)  (cytosol)

23. Diacylglycerol kinase (n-C18:0)
   1,2-Diacyl-sn-glycerol (dioctadecanoyl, n-C18:0) + ATP => ADP + H+ + 1,2-dioctadecanoyl-sn-glycerol 3-phosphate  (cytosol)
   Genes: WP_025253536.1

24. CDP-diacylglycerol synthetase (n-C18:0), EC 2.7.7.41
   CTP + H+ + 1,2-dioctadecanoyl-sn-glycerol 3-phosphate => CDP-1,2-dioctadecanoylglycerol + Diphosphate  (cytosol)
   Genes: WP_034648318.1

25. Phosphatidylglycerol synthase (n-C18:0), EC 2.7.8.5
   CDP-1,2-dioctadecanoylglycerol + Glycerol 3-phosphate => CMP + H+ + Phosphatidylglycerophosphate (dioctadecanoyl, n-C18:0)  (cytosol)

26. Phosphatidylglycerol phosphate phosphatase (n-C18:0), EC 3.1.3.27
   H2O + Phosphatidylglycerophosphate (dioctadecanoyl, n-C18:0) => Phosphatidylglycerol (dioctadecanoyl, n-C18:0) + Phosphate  (cytosol)

27. Diacylglycerol kinase (n-C18:1)
   1,2-Diacyl-sn-glycerol (dioctadec-11-enoyl, n-C18:1) + ATP => ADP + H+ + 1,2-dioctadec-11-enoyl-sn-glycerol 3-phosphate  (cytosol)
   Genes: WP_025253536.1

28. CDP-diacylglycerol synthetase (n-C18:1), EC 2.7.7.41
   CTP + H+ + 1,2-dioctadec-11-enoyl-sn-glycerol 3-phosphate => CDP-1,2-dioctadec-11-enoylglycerol + Diphosphate  (cytosol)
   Genes: WP_034648318.1

29. Phosphatidylglycerol synthase (n-C18:1), EC 2.7.8.5
   CDP-1,2-dioctadec-11-enoylglycerol + Glycerol 3-phosphate => CMP + H+ + Phosphatidylglycerophosphate (dioctadec-11-enoyl, n-C18:1)  (cytosol)

30. Phosphatidylglycerol phosphate phosphatase (n-C18:1), EC 3.1.3.27
   H2O + Phosphatidylglycerophosphate (dioctadec-11-enoyl, n-C18:1) => Phosphatidylglycerol (dioctadec-11-enoyl, n-C18:1) + Phosphate  (cytosol)

31. Lysophospholipase L2 (2-acylglycerophosphoethanolamine, n-C16:0), EC 3.1.1.5
   2-Acyl-sn-glycero-3-phosphoethanolamine (n-C16:0) + H2O => Sn-Glycero-3-phosphoethanolamine + H+ + Hexadecanoate (n-C16:0)  (cytosol)
   Genes: WP_038595238.1

32. Glycerophosphodiester phosphodiesterase (Glycerophosphoethanolamine), EC 3.1.4.46
   Sn-Glycero-3-phosphoethanolamine + H2O => Ethanolamine + Glycerol 3-phosphate + H+  (cytosol)
   Genes: WP_025253809.1

33. Glycerol-3-phosphate acyltransferase (C12:0), EC 2.3.1.15
   Dodecanoyl-ACP (n-C12:0ACP) + Glycerol 3-phosphate => 1-dodecanoyl-sn-glycerol 3-phosphate + Acyl carrier protein  (cytosol)

34. 1-tetradecanoyl-sn-glycerol 3-phosphate O-acyltransferase (n-C12:0), EC 2.3.1.51
   1-dodecanoyl-sn-glycerol 3-phosphate + Dodecanoyl-ACP (n-C12:0ACP) => Acyl carrier protein + 1,2-didodecanoyl-sn-glycerol 3-phosphate  (cytosol)

35. Glycerol-3-phosphate acyltransferase (C16:0), EC 2.3.1.15
   Glycerol 3-phosphate + Palmitoyl-ACP (n-C16:0ACP) => 1-hexadecanoyl-sn-glycerol 3-phosphate + Acyl carrier protein  (cytosol)

36. 1-hexadecanoyl-sn-glycerol 3-phosphate O-acyltransferase (n-C16:0), EC 2.3.1.51
   1-hexadecanoyl-sn-glycerol 3-phosphate + Palmitoyl-ACP (n-C16:0ACP) => Acyl carrier protein + 1,2-dihexadecanoyl-sn-glycerol 3-phosphate  (cytosol)
   Genes: WP_025253215.1

37. Glycerol-3-phosphate dehydrogenase (NAD), EC 1.1.1.94
   Glycerol 3-phosphate + NAD+ <=> Dihydroxyacetone phosphate + H+ + NADH  (cytosol)
   Genes: WP_025252672.1

38. Phospholipase A1 (phosphatidylethanolamine, n-C12:0) (periplasm)
   H2O + Phosphatidylethanolamine (didodecanoyl, n-C12:0) => 2-Acyl-sn-glycero-3-phosphoethanolamine (n-C12:0) + Dodecanoate (n-C12:0) + H+  (periplasm)

39. Phospholipase A1 (phosphatidylethanolamine, n-C14:0) (periplasm)
   H2O + Phosphatidylethanolamine (ditetradecanoyl, n-C14:0) => 2-Acyl-sn-glycero-3-phosphoethanolamine (n-C14:0) + H+ + Tetradecanoate (n-C14:0)  (periplasm)

40. Phospholipase A1 (phosphatidylethanolamine, n-C14:1) (periplasm)
   H2O + Phosphatidylethanolamine (ditetradec-7-enoyl, n-C14:1) => 2-Acyl-sn-glycero-3-phosphoethanolamine (n-C14:1) + H+ + Tetradecenoate (n-C14:1)  (periplasm)

41. Phospholipase A1 (phosphatidylethanolamine, n-C16:0) (periplasm), EC 3.1.1.32
   H2O + Phosphatidylethanolamine (dihexadecanoyl, n-C16:0) => 2-Acyl-sn-glycero-3-phosphoethanolamine (n-C16:0) + H+ + Hexadecanoate (n-C16:0)  (periplasm)

42. Phospholipase A1 (phosphatidylethanolamine, n-C16:1) (periplasm)
   H2O + Phosphatidylethanolamine (dihexadec-9enoyl, n-C16:1) => 2-Acyl-sn-glycero-3-phosphoethanolamine (n-C16:1) + H+ + Hexadecenoate (n-C16:1)  (periplasm)

43. Phospholipase A1 (phosphatidylethanolamine, n-C18:0) (periplasm), EC 3.1.1.32
   H2O + Phosphatidylethanolamine (dioctadecanoyl, n-C18:0) => 2-Acyl-sn-glycero-3-phosphoethanolamine (n-C18:0) + H+ + Octadecanoate (n-C18:0)  (periplasm)

44. Phospholipase A1 (phosphatidylethanolamine, n-C18:1) (periplasm)
   H2O + Phosphatidylethanolamine (dioctadec-11-enoyl, n-C18:1) => 2-Acyl-sn-glycero-3-phosphoethanolamine (n-C18:1) + H+ + Octadecenoate (n-C18:1)  (periplasm)

45. CDP-Diacylglycerol pyrophostatase (C16:0, C19:0)
   H2O + Cdp diacylglycerol (C16:0, C19:0) => CMP + 2 H+ + 1,2-sn-glycerol 3-phosphate  (cytosol)

46. CDP-diacylglycerol synthetase (C16:0, C19:0)
   CTP + H+ + 1,2-sn-glycerol 3-phosphate => Diphosphate + Cdp diacylglycerol (C16:0, C19:0)  (cytosol)
   Genes: WP_025253082.1

47. CDAPPA190
   H2O + Cdp diacylglycerol (C19:0, C19:0) => CMP + 2 H+ + 1,2-sn-glycerol 3-phosphate  (cytosol)

48. DASYN190190
   CTP + H+ + 1,2-sn-glycerol 3-phosphate => Diphosphate + Cdp diacylglycerol (C19:0, C19:0)  (cytosol)
   Genes: WP_025253082.1

49. Cardiolipin hydrolase (periplasm, n-C12:0)
   Cardiolipin (tetradodecanoyl, n-C12:0) + H2O => H+ + 1,2-didodecanoyl-sn-glycerol 3-phosphate + Phosphatidylglycerol (didodecanoyl, n-C12:0)  (periplasm)

50. Phosphatidate phosphatase (periplasmic, n-C12:0)
   H2O + 1,2-didodecanoyl-sn-glycerol 3-phosphate => 1,2-Diacyl-sn-glycerol (didodecanoyl, n-C12:0) + Phosphate  (periplasm)

51. Phospholipase A2 (phosphatidate, n-C12:0) (periplasm), EC 3.1.1.4
   H2O + 1,2-didodecanoyl-sn-glycerol 3-phosphate => 1-dodecanoyl-sn-glycerol 3-phosphate + Dodecanoate (n-C12:0) + H+  (periplasm)

52. Lysophospholipase L1 (2-acylglycerophosphotidate, n-C12:0) (periplasm), EC 3.1.1.5
   1-dodecanoyl-sn-glycerol 3-phosphate + H2O => Dodecanoate (n-C12:0) + Glycerol 3-phosphate + H+  (periplasm)

53. Cardiolipin synthase (periplasmic, n-C12:0)
   2 Phosphatidylglycerol (didodecanoyl, n-C12:0) <=> Cardiolipin (tetradodecanoyl, n-C12:0) + Glycerol  (periplasm)
   Genes: WP_025253644.1

54. Cardiolipin synthase (periplasmic, n-C14:1)
   2 Phosphatidylglycerol (ditetradec-7-enoyl, n-C14:1) <=> Cardiolipin (tetratetradec-7-enoyl, n-C14:1) + Glycerol  (periplasm)
   Genes: WP_025253644.1

55. Cardiolipin hydrolase (periplasm, n-C14:1)
   Cardiolipin (tetratetradec-7-enoyl, n-C14:1) + H2O => H+ + 1,2-ditetradec-7-enoyl-sn-glycerol 3-phosphate + Phosphatidylglycerol (ditetradec-7-enoyl, n-C14:1)  (periplasm)

56. Phosphatidate phosphatase (periplasmic, n-C14:1)
   H2O + 1,2-ditetradec-7-enoyl-sn-glycerol 3-phosphate => 1,2-Diacyl-sn-glycerol (ditetradec-7-enoyl, n-C14:1) + Phosphate  (periplasm)

57. Cardiolipin synthase (periplasmic, n-C16:0)
   2 Phosphatidylglycerol (dihexadecanoyl, n-C16:0) <=> Cardiolipin (tetrahexadecanoyl, n-C16:0) + Glycerol  (periplasm)
   Genes: WP_025253644.1

58. Cardiolipin hydrolase (periplasm, n-C16:0)
   Cardiolipin (tetrahexadecanoyl, n-C16:0) + H2O => H+ + 1,2-dihexadecanoyl-sn-glycerol 3-phosphate + Phosphatidylglycerol (dihexadecanoyl, n-C16:0)  (periplasm)

59. Phospholipase A2 (phosphatidate, n-C16:0) (periplasm), EC 3.1.1.4
   H2O + 1,2-dihexadecanoyl-sn-glycerol 3-phosphate => 1-hexadecanoyl-sn-glycerol 3-phosphate + H+ + Hexadecanoate (n-C16:0)  (periplasm)

60. Lysophospholipase L1 (2-acylglycerophosphotidate, n-C16:0) (periplasm), EC 3.1.1.5
   1-hexadecanoyl-sn-glycerol 3-phosphate + H2O => Glycerol 3-phosphate + H+ + Hexadecanoate (n-C16:0)  (periplasm)

61. Cardiolipin synthase (periplasmic, n-C18:0)
   2 Phosphatidylglycerol (dioctadecanoyl, n-C18:0) <=> Cardiolipin (tetraoctadecanoyl, n-C18:0) + Glycerol  (periplasm)
   Genes: WP_025253644.1

62. Cardiolipin hydrolase (periplasm, n-C18:0)
   Cardiolipin (tetraoctadecanoyl, n-C18:0) + H2O => H+ + 1,2-dioctadecanoyl-sn-glycerol 3-phosphate + Phosphatidylglycerol (dioctadecanoyl, n-C18:0)  (periplasm)

63. Phosphatidate phosphatase (periplasmic, n-C18:0)
   H2O + 1,2-dioctadecanoyl-sn-glycerol 3-phosphate => 1,2-Diacyl-sn-glycerol (dioctadecanoyl, n-C18:0) + Phosphate  (periplasm)

64. Cardiolipin synthase (periplasmic, n-C18:1)
   2 Phosphatidylglycerol (dioctadec-11-enoyl, n-C18:1) <=> Cardiolipin (tetraoctadec-11-enoyl, n-C18:1) + Glycerol  (periplasm)
   Genes: WP_025253644.1

65. Cardiolipin hydrolase (periplasm, n-C18:1)
   Cardiolipin (tetraoctadec-11-enoyl, n-C18:1) + H2O => H+ + 1,2-dioctadec-11-enoyl-sn-glycerol 3-phosphate + Phosphatidylglycerol (dioctadec-11-enoyl, n-C18:1)  (periplasm)

66. Phosphatidate phosphatase (periplasmic, n-C18:1)
   H2O + 1,2-dioctadec-11-enoyl-sn-glycerol 3-phosphate => 1,2-Diacyl-sn-glycerol (dioctadec-11-enoyl, n-C18:1) + Phosphate  (periplasm)

Genes: WP_025253215.1, WP_025252963.1, WP_025253644.1, WP_025253536.1, WP_034648318.1, WP_025253082.1, WP_025252672.1, WP_025253809.1, WP_038595238.1, WP_025253030.1

Subsystem: Glycerophospholipid metabolism